Target: BAD
Organism: Homo sapiens
Evidence: text mining, prediction, high-throughput screens or automatic expansion of pathway diagrams; not curated as such by hand
Identifier: Q92934
Protein name: Bcl2-associated agonist of cell death

Text-mined or predicted regulation:
TFRC (Transferrin receptor protein 1) acts on BAD [REACH, Sparser; PMID 14517790, 17544220, 22357623, 32316192, 9346240]
IGF1 (Insulin-like growth factor 1) acts on BAD [REACH, RLIMS-P, Sparser; PMID 10949026, 20179209, 24049436, 9346240]
EGF (Pro-epidermal growth factor) acts on BAD [REACH, Sparser; PMID 17149703, 20179209, 24339759]
PMAIP1 (Phorbol-12-myristate-13-acetate-induced protein 1) acts on BAD [Sparser; PMID 15721302, 16403219, 20179209]
FGF2 (Fibroblast growth factor 2) acts on BAD [REACH, Sparser; PMID 16641227, 25047355]
IL3 (Interleukin-3) acts on BAD [REACH, Sparser; PMID 14967141, 9346240]
PRKCA (Protein kinase C alpha type) acts on BAD [NetworKIN, REACH; PMID 17570479, 24909179]
PTEN (Phosphatidylinositol 3,4,5-trisphosphate 3-phosphatase and dual-specificity protein phosphatase PTEN) acts on BAD [Sparser; PMID 19566895, 29176544]
TNF (Tumor necrosis factor) acts on BAD [REACH, RLIMS-P, Sparser; PMID 10383455, 23332762]
ADAM17 (Disintegrin and metalloproteinase domain-containing protein 17) acts on BAD [Sparser; PMID 18273051]
ADCYAP1 (Pituitary adenylate cyclase-activating polypeptide) acts on BAD [REACH, Sparser; PMID 20559421]
AVP (Vasopressin-neurophysin 2-copeptin) acts on BAD [REACH, Sparser; PMID 19519660]
BRSK2 (Serine/threonine-protein kinase BRSK2) acts on BAD [REACH; PMID 30573363]
CALCA (Calcitonin) acts on BAD [Sparser; PMID 16159814]
CALCA (Calcitonin gene-related peptide 1) acts on BAD [Sparser; PMID 16159814]
CANX (Calnexin) acts on BAD [Sparser; PMID 32316192]
CCNA2 (Cyclin-A2) acts on BAD [Sparser; PMID 19583808]
CDC25C (M-phase inducer phosphatase 3) acts on BAD [REACH; PMID 31237025]
CSF2 (Granulocyte-macrophage colony-stimulating factor) acts on BAD [Sparser; PMID 12239175]
CXCL2 (C-X-C motif chemokine 2) acts on BAD [REACH; PMID 15608143]
DIPK2A (Divergent protein kinase domain 2A) acts on BAD [Sparser; PMID 12049737]
FAS (Tumor necrosis factor receptor superfamily member 6) acts on BAD [REACH; PMID 17878356]
GCG (Pro-glucagon) acts on BAD [REACH, Sparser; PMID 19915011]
GLP1R (Glucagon-like peptide 1 receptor) acts on BAD [REACH; PMID 29524296]
HGF (Hepatocyte growth factor) acts on BAD [Sparser; PMID 20850432]
HSPB1 (Heat shock protein beta-1) acts on BAD [REACH; PMID 33972681]
INS (Insulin) acts on BAD [REACH; PMID 22434934]
KITLG (Kit ligand) acts on BAD [REACH; PMID 29575816]
PRKG2 (cGMP-dependent protein kinase 2) acts on BAD [REACH; PMID 32860248]
RAC1 (Ras-related C3 botulinum toxin substrate 1) acts on BAD [BEL-Large-Corpus; PMID 15226424]
SRF (Serum response factor) acts on BAD [Sparser; PMID 25354194]
TGFB1 (Transforming growth factor beta-1 proprotein) acts on BAD [Sparser; PMID 12590938]
TNFSF12 (Tumor necrosis factor ligand superfamily member 12) acts on BAD [Sparser; PMID 19861406]
VIP (VIP peptides) acts on BAD [Sparser; PMID 28569785]
WNT1 (Proto-oncogene Wnt-1) acts on BAD [RLIMS-P; PMID 22388478]
TP53 (Cellular tumor antigen p53) induces transcription of BAD [ExTRI; PMID 17000778, 22869582]
CEBPB (CCAAT/enhancer-binding protein beta) induces transcription of BAD [ExTRI; PMID 16850160]
MITF (Microphthalmia-associated transcription factor) induces transcription of BAD [GEREDB; PMID 19192212]
VSX2 (Visual system homeobox 2) induces transcription of BAD [ExTRI; PMID 23065098]
Transcription factors without a cited paper, each regulates transcription of BAD: ETS1, ZBTB11 [ReMap, DoRothEA confidence D]; STAT1 [PAZAR, DoRothEA confidence D]
Phosphorylation at Ser25 by CLK2 [PhosphoNetworks]
Phosphorylation at Ser74 by RAF1 [RLIMS-P; PMID 22096607]
Phosphorylation at Ser75 by PAK6 [REACH, Sparser; PMID 16531274, 20054820, 20567954, 28007610, 33498615]; TFRC [REACH; PMID 14517790, 17544220, 22357623, 9346240]; AKT2 [NCI-PID; PMID 10516287, 11438654, 15452053]; PAK4 [PhosphoNetworks, REACH, Sparser; PMID 11950587, 16531274, 23642861]; BAD [REACH, Sparser; PMID 12049737, 22096607, 26351642]; EGF [REACH, Sparser; PMID 17149703, 20179209, 24339759]; PMAIP1 [Sparser; PMID 15721302, 16403219, 20179209]; PRKCA [KEA, REACH; PMID 17570479, 24909179]; IL3 [REACH, Sparser; PMID 14967141, 9346240]; FGF2 [REACH, Sparser; PMID 16641227, 25047355]; MAP2K1 [REACH, RLIMS-P; PMID 15121878, 15994315]; CDK1 [REACH, Sparser; PMID 12049737]; HSPB1 [REACH; PMID 33972681]; KITLG [REACH; PMID 29575816]; TNF [Sparser; PMID 23332762]; IGF1 [REACH; PMID 20179209]; CASP3 [REACH; PMID 29750154]; CXCL2 [REACH; PMID 15608143]; CSF2 [Sparser; PMID 12239175]; RAC1 [BEL-Large-Corpus; PMID 15226424]; ADCYAP1 [REACH, Sparser; PMID 20559421]; BCL2L1 [REACH; PMID 23899906]; GCG [REACH, Sparser; PMID 19915011]; GLP1R [REACH; PMID 29524296]; CALCA [Sparser; PMID 16159814]; CALCA [Sparser; PMID 16159814]; TGFB1 [Sparser; PMID 12590938]; VIP [Sparser; PMID 28569785]; CCNA2 [Sparser; PMID 19583808]; ADAM17 [Sparser; PMID 18273051]
Phosphorylation at Ser91 by MAPK9 [NCI-PID, Sparser; PMID 14673001, 21858202]; MAPK10 [NCI-PID; PMID 14673001]; SRF [Sparser; PMID 25354194]; RIPK3 [PhosphoNetworks]
Phosphorylation at Ser97 by RPS6KA1 [PhosphoNetworks]; PRKACA [PhosphoNetworks]; PAK4 [PhosphoNetworks]
Phosphorylation at Ser99 by RPS6KB1 [REACH, Sparser; PMID 16009721, 17936702, 18459149, 31769476]; TFRC [REACH; PMID 22357623, 9346240]; TNF [REACH, RLIMS-P, Sparser; PMID 10383455, 23332762]; BAD [REACH; PMID 12049737, 17936702]; IL3 [REACH, Sparser; PMID 14967141, 9346240]; IGF1 [REACH, RLIMS-P; PMID 24049436, 9346240]; PTEN [Sparser; PMID 19566895, 29176544]; CDK1 [REACH, Sparser; PMID 12049737]; HSPB1 [REACH; PMID 33972681]; FAS [REACH; PMID 17878356]; AVP [REACH, Sparser; PMID 19519660]; PRKCA [REACH; PMID 24909179]; KITLG [REACH; PMID 29575816]; INS [REACH; PMID 22434934]; MAPK8 [REACH; PMID 29795446]; CDC25C [REACH; PMID 31237025]; CASP3 [REACH; PMID 29750154]; CXCL2 [REACH; PMID 15608143]; WNT1 [RLIMS-P; PMID 22388478]; CSF2 [Sparser; PMID 12239175]; TNFSF12 [Sparser; PMID 19861406]; HGF [Sparser; PMID 20850432]; DIPK2A [Sparser; PMID 12049737]; PAK4 [PhosphoNetworks]
Phosphorylation at Ser118 by RPS6KA3 [KEA; PMID 17570479]; TFRC [Sparser; PMID 32316192]; MAPK8 [REACH; PMID 29795446]; TNF [Sparser; PMID 23332762]; IGF1 [REACH, Sparser; PMID 10949026]; GCG [REACH; PMID 19915011]; EGF [REACH; PMID 20179209]; BRSK2 [REACH; PMID 30573363]; PRKG2 [REACH; PMID 32860248]; PRKG1 [REACH; PMID 32860248]; CANX [Sparser; PMID 32316192]; PAK4 [PhosphoNetworks]
Phosphorylation at Ser134 by AKT1 [NCI-PID; PMID 10082559, 10201527, 10490655, 11312610, 12832477, 18046313, 18385666, 19121340, 9346240, 9580112]; PIM3 [RLIMS-P; PMID 16403219]; RPS6KA1 [PhosphoNetworks]; PRKACA [PhosphoNetworks]; PAK4 [PhosphoNetworks]
Phosphorylation at Thr137 by PIM3 [RLIMS-P; PMID 16403219]